A KEGG organism pathway
Organism: Nocardiopsis eucommiae (Prokaryotes > Bacteria > Actinomycetota > Nocardiopsis)
Projected from a reference pathway through KEGG orthologs, so not all of it need apply to this organism.

[Reactions]
* Palmitoyl-CoA => trans-Hexadec-2-enoyl-CoA. Palmitoyl-CoA + FAD <=> trans-Hexadec-2-enoyl-CoA + FADH2 (R01279, EC 1.3.3.6, 1.3.8.7, 1.3.8.8). Catalysed by acyl-CoA oxidase: KGD82_08565; acyl-CoA dehydrogenase: KGD82_07700; long-chain-acyl-CoA dehydrogenase: KGD82_02730.
* trans-Hexadec-2-enoyl-CoA <=> (S)-3-Hydroxyhexadecanoyl-CoA. (S)-3-Hydroxyhexadecanoyl-CoA <=> trans-Hexadec-2-enoyl-CoA + H2O (R04738, EC 4.2.1.17). Catalysed by enoyl-CoA hydratase: KGD82_21970.
* Tetradecanoyl-CoA => trans-Tetradec-2-enoyl-CoA. Tetradecanoyl-CoA + FAD <=> trans-Tetradec-2-enoyl-CoA + FADH2 (R03990, EC 1.3.3.6, 1.3.8.7, 1.3.8.8). Catalysed by acyl-CoA oxidase: KGD82_08565; acyl-CoA dehydrogenase: KGD82_07700; long-chain-acyl-CoA dehydrogenase: KGD82_02730.
* trans-Tetradec-2-enoyl-CoA <=> (S)-3-Hydroxytetradecanoyl-CoA. (S)-3-Hydroxytetradecanoyl-CoA <=> trans-Tetradec-2-enoyl-CoA + H2O (R04740, EC 4.2.1.17). Catalysed by enoyl-CoA hydratase: KGD82_21970.
* Lauroyl-CoA => 2-trans-Dodecenoyl-CoA. Lauroyl-CoA + FAD <=> 2-trans-Dodecenoyl-CoA + FADH2 (R03857, EC 1.3.3.6, 1.3.8.7, 1.3.8.8). Catalysed by acyl-CoA oxidase: KGD82_08565; acyl-CoA dehydrogenase: KGD82_07700; long-chain-acyl-CoA dehydrogenase: KGD82_02730.
* 2-trans-Dodecenoyl-CoA <=> (S)-3-Hydroxydodecanoyl-CoA. (S)-3-Hydroxydodecanoyl-CoA <=> 2-trans-Dodecenoyl-CoA + H2O (R04170, EC 4.2.1.17). Catalysed by enoyl-CoA hydratase: KGD82_21970.
* Decanoyl-CoA => trans-Dec-2-enoyl-CoA. Decanoyl-CoA + FAD <=> trans-Dec-2-enoyl-CoA + FADH2 (R04754, EC 1.3.3.6, 1.3.8.7, 1.3.8.8). Catalysed by acyl-CoA oxidase: KGD82_08565; acyl-CoA dehydrogenase: KGD82_07700; long-chain-acyl-CoA dehydrogenase: KGD82_02730.
* trans-Dec-2-enoyl-CoA <=> (S)-Hydroxydecanoyl-CoA. (S)-Hydroxydecanoyl-CoA <=> trans-Dec-2-enoyl-CoA + H2O (R04744, EC 4.2.1.17). Catalysed by enoyl-CoA hydratase: KGD82_21970.
* Octanoyl-CoA => trans-Oct-2-enoyl-CoA. Octanoyl-CoA + FAD <=> trans-Oct-2-enoyl-CoA + FADH2 (R03777, EC 1.3.3.6, 1.3.8.7, 1.3.8.8). Catalysed by acyl-CoA oxidase: KGD82_08565; acyl-CoA dehydrogenase: KGD82_07700; long-chain-acyl-CoA dehydrogenase: KGD82_02730.
* trans-Oct-2-enoyl-CoA <=> (S)-3-Hydroxyoctanoyl-CoA. (S)-3-Hydroxyoctanoyl-CoA <=> trans-Oct-2-enoyl-CoA + H2O (R04746, EC 4.2.1.17). Catalysed by enoyl-CoA hydratase: KGD82_21970.
* Hexanoyl-CoA => trans-Hex-2-enoyl-CoA. Hexanoyl-CoA + FAD <=> trans-Hex-2-enoyl-CoA + FADH2 (R04751, EC 1.3.3.6, 1.3.8.7, 1.3.8.8). Catalysed by acyl-CoA oxidase: KGD82_08565; acyl-CoA dehydrogenase: KGD82_07700; long-chain-acyl-CoA dehydrogenase: KGD82_02730.
* trans-Hex-2-enoyl-CoA <=> (S)-Hydroxyhexanoyl-CoA. (S)-Hydroxyhexanoyl-CoA <=> trans-Hex-2-enoyl-CoA + H2O (R04749, EC 4.2.1.17). Catalysed by enoyl-CoA hydratase: KGD82_21970.
* 3-Oxohexanoyl-CoA <=> Butanoyl-CoA + Acetyl-CoA. Acetyl-CoA + Butanoyl-CoA <=> CoA + 3-Oxohexanoyl-CoA (R01177, EC 2.3.1.9). Catalysed by acetyl-CoA C-acetyltransferase: KGD82_23075, KGD82_02740.
* Butanoyl-CoA => Crotonoyl-CoA. Butanoyl-CoA + FAD <=> FADH2 + Crotonoyl-CoA (R01175, EC 1.3.3.6, 1.3.8.7). Catalysed by acyl-CoA oxidase: KGD82_08565; acyl-CoA dehydrogenase: KGD82_07700.
* Crotonoyl-CoA <=> (S)-3-Hydroxybutanoyl-CoA. (S)-3-Hydroxybutanoyl-CoA <=> Crotonoyl-CoA + H2O (R03026, EC 4.2.1.17). Catalysed by enoyl-CoA hydratase: KGD82_21970.
* Acetoacetyl-CoA <=> Acetyl-CoA. 2 Acetyl-CoA <=> CoA + Acetoacetyl-CoA (R00238, EC 2.3.1.9). Catalysed by acetyl-CoA C-acetyltransferase: KGD82_23075, KGD82_02740.
* Hexadecanoic acid <=> Palmitoyl-CoA. ATP + Hexadecanoic acid + CoA <=> AMP + Palmitoyl-CoA + Diphosphate (R01280, EC 6.2.1.3). Catalysed by long-chain-fatty-acid---CoA ligase: KGD82_08945.
* Glutaryl-CoA => Crotonoyl-CoA. Glutaryl-CoA + FAD <=> FADH2 + Crotonoyl-CoA + CO2 (R02487, EC 1.3.8.6). Catalysed by glutaryl-CoA dehydrogenase: KGD82_18725.
* Primary alcohol <=> Aldehyde. Primary alcohol + NAD+ <=> Aldehyde + NADH + H+ (R00623, EC 1.1.1.1). Catalysed by alcohol dehydrogenase, propanol-preferring: KGD82_17655.

The pathway described above: Fatty acid degradation - Nocardiopsis eucommiae
KEGG pathway nec00071
Class: Metabolism > Lipid metabolism

[Modules complete in this genome]
* beta-Oxidation, acyl-CoA synthesis (M00086)
